Assembly of the 9+0 primary cilium

Organism: Danio rerio
Source: Reactome R-DRE-9975921

Inferred computationally, by protein orthology, from the curated human pathway; names of forms and residue numbers follow that pathway's proteins.

References, PMID: 25047619, 23351793, 20395968, 22389062, 19602418, 23945166, 24296415, 22118932

Part of: Cilium Assembly
Contains the pathways:
- Cargo trafficking to the periciliary membrane
- Intraflagellar transport
- Anchoring of the basal body to the plasma membrane

Members (sub-pathways included) (27): A0A286Y9X1, A0A2R8QJ79, arf4a, arl3b, arl6, bbip1, bbs1, bbs2, bbs4, bbs5, bbs7, ift20, kif17, lztfl1, nphp3, pkd2, rab11a, rab11fip3, rab3ip, rab8a, rho, rp2, smo, sstr3a, tnpo1, trip11, unc119b